Photobacterium_phosphoreum_S48_bc43__testmultiplegenomes.RAST.fbamodel (TheMEMOLab/SalmonMicrobialGenomeAtlas_SMGA): genome-scale metabolic model of Photobacterium phosphoreum
File Photobacterium_phosphoreum_S48_bc43__testmultiplegenomes.RAST.fbamodel.sbml in the GitHub repository TheMEMOLab/SalmonMicrobialGenomeAtlas_SMGA.

The model has 1391 reactions, 1346 metabolites and 1297 genes. Metabolites by compartment: cytosol_0 1098, extracellular_0 248.
The model file names no subsystems; reactions are grouped by the subsystem or pathway that their identifiers have in BiGG, VMH, KEGG or MetaCyc, so a group may be only a fragment of its pathway.

Subsystems (reactions, genes):
- Reactions with no subsystem: 324, 311
- Transport: 151, 303
- Exchange and demand reactions: 127, 0
- Purine metabolism: 81, 88
- Pyrimidine metabolism: 64, 46
- Fatty acid biosynthesis: 35, 25
- Glycine, serine and threonine metabolism: 26, 45
- Porphyrin and chlorophyll metabolism: 24, 21
- Arginine and proline metabolism: 24, 37
- Alanine, aspartate and glutamate metabolism: 22, 44
- Lipopolysaccharide biosynthesis: 21, 25
- Glycolysis / Gluconeogenesis: 19, 42
- Phenylalanine, tyrosine and tryptophan biosynthesis: 19, 20
- Nicotinate and nicotinamide metabolism: 17, 30
- Cysteine and methionine metabolism: 17, 18
- Ubiquinone and other terpenoid-quinone biosynthesis: 17, 20
- Pentose phosphate pathway: 14, 16
- Fatty acid elongation: 14, 9
- Folate biosynthesis: 14, 18
- Amino sugar and nucleotide sugar metabolism: 14, 19
- Pantothenate and CoA biosynthesis: 13, 11
- Fatty Acid Degradation: 12, 10
- Pyruvate metabolism: 12, 19
- Vitamin B6 metabolism: 12, 11
- Histidine metabolism: 12, 11
- Lysine biosynthesis: 12, 11
- Citrate cycle (TCA cycle): 11, 16
- Valine, leucine and isoleucine biosynthesis: 11, 17
- Terpenoid backbone biosynthesis: 11, 9
- Glyoxylate and dicarboxylate metabolism: 10, 21
- Thiamine metabolism: 10, 12
- Riboflavin metabolism: 9, 11
- One carbon pool by folate: 9, 10
- Galactose metabolism: 8, 15
- Fructose and mannose metabolism: 8, 12
- Valine, leucine and isoleucine degradation: 8, 10
- biotin biosynthesis I: 8, 14
- Methane metabolism: 7, 16
- Propanoate metabolism: 7, 17
- Biotin metabolism: 7, 7
- Glutathione metabolism: 7, 20
- Peptidoglycan biosynthesis: 7, 6
- Nitrogen metabolism: 6, 11
- molybdenum cofactor biosynthesis: 6, 11
- Glycerophospholipid metabolism: 5, 5
- Lysine degradation: 5, 5
- Streptomycin biosynthesis: 5, 7
- superpathway of chorismate metabolism: 5, 4
- Glycerolipid metabolism: 4, 12
- Pentose and glucuronate interconversions: 4, 5
- Phenylalanine metabolism: 3, 14
- Carbon fixation in photosynthetic organisms: 3, 5
- Sulfur metabolism: 3, 9
- D-Glutamine and D-glutamate metabolism: 3, 4
- glycerol-3-phosphate to cytochrome bo oxidase electron transfer: 2, 4
- Taurine and hypotaurine metabolism: 2, 4
- Carbon fixation pathways in prokaryotes: 2, 6
- aerobic respiration I (cytochrome c): 2, 17
- Butanoate metabolism: 2, 4
- Lipid A-core biosynthesis (E. coli K-12): 2, 2
- Inositol phosphate metabolism: 2, 1
- Phosphonate and phosphinate metabolism: 2, 2
- Lipoic acid metabolism: 2, 1
- Benzoate degradation: 2, 2
- adenosylcobalamin biosynthesis II (aerobic): 2, 3
- D-Alanine metabolism: 2, 3
- long-chain fatty acid activation: 2, 3
- beta-Alanine metabolism: 2, 3
- thiazole biosynthesis II (aerobic bacteria): 2, 2
- bis(guanylyl molybdenum cofactor) biosynthesis: 2, 1
- (aminomethyl)phosphonate degradation: 1, 2
- mixed acid fermentation: 1, 4
- glycerol degradation I: 1, 2
- 1,3-propanediol biosynthesis (engineered): 1, 2
- superoxide radicals degradation: 1, 3
- ATP biosynthesis: 1, 21
- superpathway of methylglyoxal degradation: 1, 2
- sedoheptulose bisphosphate bypass: 1, 2
- pentose phosphate pathway (oxidative branch) I: 1, 1
- methanogenesis from H2 and CO2: 1, 2
- Biosynthesis of siderophore group nonribosomal peptides: 1, 2
- Starch and sucrose metabolism: 1, 1
- S-adenosyl-L-methionine cycle I: 1, 1
- superpathway of (Kdo)2-lipid A biosynthesis: 1, 2
- 2-deoxy-D-glucose 6-phosphate degradation: 1, 1
- spermine and spermidine degradation I: 1, 1
- sporopollenin precursors biosynthesis: 1, 1
- Cyanoamino acid metabolism: 1, 1
- L-lysine biosynthesis I: 1, 1
- superpathway of phospholipid biosynthesis I (bacteria): 1, 1
- Tyrosine metabolism: 1, 1
- rubber biosynthesis: 1, 2
- glycerol degradation V: 1, 1
- formaldehyde oxidation II (glutathione-dependent): 1, 2
- heterolactic fermentation: 1, 1
- Biosynthesis of unsaturated fatty acids: 1, 1
- Tryptophan metabolism: 1, 0
- ophiobolin F biosynthesis: 1, 1
- enterobacterial common antigen biosynthesis: 1, 1
- phenylmercury acetate degradation: 1, 2
- Selenocompound metabolism: 1, 1
- Aminobenzoate degradation: 1, 2
- superpathway of histidine, purine, and pyrimidine biosynthesis: 1, 1
- 9-decynoate biosynthesis: 1, 8
- pyruvate fermentation to ethanol II: 1, 1
- superpathway of purine nucleotides de novo biosynthesis II: 1, 1
- thiamine diphosphate biosynthesis I (E. coli): 1, 2
- base-degraded thiamine salvage: 1, 1
- L-lysine degradation VII: 1, 0
- cytidylyl molybdenum cofactor biosynthesis: 1, 1
- prenylated FMNH2 biosynthesis: 1, 1
- biotin biosynthesis II: 1, 1
- thiazole biosynthesis I (facultative anaerobic bacteria): 1, 2
- guanylyl molybdenum cofactor biosynthesis: 1, 1
- pyruvate fermentation to acetate and lactate I: 1, 3
- S-methyl-5'-thioadenosine degradation III: 1, 3
- bis(tungstenpterin) cofactor biosynthesis: 1, 3
- methylerythritol phosphate pathway I: 1, 1
- UDP-N-acetyl-beta-L-fucosamine biosynthesis: 1, 1
- lipoate biosynthesis and incorporation III (Bacillus): 1, 1
- pyoverdine I biosynthesis: 1, 1
- iron reduction and absorption: 1, 0

Biomass reaction GramNegativeBiomass auto biomass: 0.0127218 dCTP + 0.00280616 Tetrahydrofolate + 0.285438 L-Lysine + 0.00280616 Ubiquinone-8 + 35.5403 H2O + Protein biosynthesis + 0.00280616 ACP + 0.00280616 Riboflavin + 0.00280616 NAD + 0.50987 Glycine + 0.120677 L-Tyrosine + DNA replication + 0.219088 L-Glutamate + 0.00280616 Calomide + 0.00280616 Mg + 0.00280616 Sulfate + 0.0127218 dGTP + 0.00280616 Putrescine + 0.019323 TTP + 0.00280616 FAD + 0.00280616 GSH + 0.00280616 BIOT + 0.00280616 5-Methyltetrahydrofolate + RNA transcription + 0.00280616 Cu2+ + 0.00280616 Siroheme + 0.00280616 Fe2+ + 0.241799 L-Isoleucine + 0.375389 L-Leucine + 0.184355 L-Proline + 0.00280616 FMN + 0.135407 GTP + 0.00280616 10-Formyltetrahydrofolate + 0.0311453 Phosphatidylglycerol dioctadecanoyl + 0.00280616 Co2+ + 0.427934 L-Alanine + 0.00280616 UDP-N-acetylglucosamine + 0.0472019 L-Tryptophan + 0.00280616 TPP + 0.352233 L-Valine + 0.00280616 Ca2+ + 0.179456 L-Serine + 0.0250106 core oligosaccharide lipid A + 0.00280616 CoA + 0.127801 L-Methionine + 0.0311453 Stearoylcardiolipin (B. subtilis) + 0.219088 L-Glutamine + 0.0792636 L-Histidine + 0.00280616 NADP + 0.00280616 Menaquinone 8 + 0.00280616 fe3 + 0.154519 L-Phenylalanine + 0.246697 L-Arginine + 0.00280616 2-Demethylmenaquinone 8 + 0.00280616 Zn2+ + 0.200831 L-Asparagine + 0.00280616 Mn2+ + 40.1102 ATP + 0.0250106 Peptidoglycan polymer (n subunits) + 0.00280616 Heme + 0.200831 L-Aspartate + 0.0761465 L-Cysteine + 0.00280616 Spermidine + 0.00280616 K+ + 0.0250106 Bactoprenyl diphosphate + 0.00280616 S-Adenosyl-L-methionine + 0.211073 L-Threonine + 0.0311453 phosphatidylethanolamine dioctadecanoyl + 0.00280616 Pyridoxal phosphate + 0.00280616 Cl- + 0.0908319 UTP + 0.019323 dATP + 0.0841036 CTP => Biomass + 40 ADP + 39.9972 Phosphate + 0.0250106 Peptidoglycan polymer (n-1 subunits) + 0.00280616 apo-ACP + 40 H+ + 0.484608 PPi + 0.00280616 Cobinamide + 0.00280616 Dimethylbenzimidazole